Organism: Pelotomaculum propionicicum. Proteins placed by automatic annotation (unreviewed entries).

Sub-pathway: XMP from IMP
Step 1 of 1: IMP dehydrogenase (EC 1.1.1.205). Genes: guaB_1 (Pmgp_00930, A0A4Y7RV38)
  IMP + NAD(+) + H2O = XMP + NADH + H(+) [RHEA:11708]

Pathway: XMP biosynthesis via de novo pathway (purine metabolism) in Pelotomaculum propionicicum.
